Escherichia coli M6
===================

Carbohydrate-active enzymes of this genome, by CAZy family (locus or protein name [GenBank protein]).
Taxonomy ID: 562
Lineage: cellular organisms; Bacteria; Pseudomonadati; Pseudomonadota; Gammaproteobacteria; Enterobacterales; Enterobacteriaceae; Escherichia
Glycoside Hydrolases (GH) in 51 proteins; GlycosylTransferases (GT) in 41 proteins; Polysaccharide Lyases (PL) in 2 proteins; Carbohydrate Esterases (CE) in 6 proteins; Carbohydrate-Binding Modules (CBM) in 10 proteins

GH1
  RG56_07440 [APL03160.1]
  RG56_20330 [APL05487.1]
  RG56_14905 [APL06563.1]
  RG56_13840 [APL06555.1]
GH2
  RG56_07720 [APL03214.1]
  RG56_00925 (LacZ) [APL01977.1]
  RG56_16595 (EbgA) [APL04809.1]
GH3
  RG56_05390 [APL02781.1]
  RG56_10825 [APL03774.1]
GH4
  RG56_22465 [APL05868.1]
  RG56_20125 (fragment) [APL05449.1]
  RG56_08340 [APL03329.1]
GH8
  RG56_18870 [APL05232.1]
GH13
  RG56_23105 [APL05986.1]
  RG56_09885 [APL03601.1]
  RG56_06380 [APL02960.1]
  RG56_19125 (MalS) [APL05280.1]
GH23
  RG56_04725 [APL02658.1]
  RG56_15265 (MltC) [APL04580.1]
  RG56_13125 [APL04203.1]
  RG56_05750 (EmtA) [APL02847.1]
  RG56_23920 [APL06135.1]
GH23+CBM50+CBM50
  RG56_25070 (MltD) [APL06348.1]
GH24
  RG56_09015 [APL03452.1]
  RG56_04635 [APL06466.1]
GH25
  RG56_10655 [APL03742.1]
GH31
  RG56_19590 [APL05372.1]
GH32
  RG56_12175 [APL04028.1]
GH37
  RG56_05770 (TreA) [APL02850.1]
  RG56_18805 (TreF) [APL05222.1]
GH38
  RG56_09370 [APL03507.1]
  RG56_02745 [APL02314.1]
GH63
  RG56_16615 [APL04813.1]
GH65
  RG56_06415 [APL02967.1]
GH73
  RG56_19120 [APL05279.1]
  RG56_05260 (FlgJ) [APL02756.1]
GH77
  RG56_18255 (MalQ) [APL05115.1]
GH102
  RG56_14330 (MltA) [APL04410.1]
GH103
  RG56_13765 [APL04305.1]
GH127
  RG56_19205 [APL05296.1]
GH186
  RG56_05095 (MdoG) [APL02724.1]
  RG56_06800 (MdoD) [APL03042.1]
GHnc
  RG56_15635 [APL04639.1]
  RG56_14540 (fragment) [APL04449.1]
  RG56_25685 [APL06666.1]
  RG56_05340 [APL02771.1]
GT2
  RG56_19395 [APL05333.1]
  RG56_04955 [APL02699.1]
  RG56_11455 [APL03891.1]
  RG56_10455 [APL03702.1]
  RG56_18880 (BcsA) [APL05234.1]
  RG56_10435 [APL03698.1]
  RG56_01005 [APL01991.1]
  RG56_10330 [APL06522.1]
  RG56_05100 [APL06473.1]
GT4
  RG56_10380 [APL03687.1]
  RG56_19460 [APL05346.1]
  RG56_10350 [APL03681.1]
  RG56_10335 [APL03678.1]
  RG56_10410 [APL03693.1]
  RG56_19435 [APL05341.1]
GT5
  RG56_18330 (GlgA) [APL05130.1]
GT8
  RG56_19440 [APL05342.1]
  RG56_19450 [APL05344.1]
GT9
  RG56_19425 [APL05339.1]
  RG56_19465 [APL05347.1]
  RG56_11955 [APL03987.1]
  RG56_19420 [APL05338.1]
GT19
  RG56_24910 (LpxB) [APL06322.1]
GT20
  RG56_09570 [APL03545.1]
GT26
  RG56_20715 [APL05555.1]
GT28
  RG56_24455 (MurG) [APL06233.1]
GT30
  RG56_19470 [APL05348.1]
GT35
  RG56_18325 [APL05129.1]
  RG56_18260 [APL05116.1]
GT51
  RG56_12930 [APL04166.1]
  RG56_18150 (MrcA) [APL05096.1]
  RG56_17275 (MtgA) [APL04935.1]
  RG56_24755 (MrcB) [APL06291.1]
GT56
  RG56_20705 [APL05553.1]
GT83
  RG56_11470 (ArnT) [APL03894.1]
GT119
  RG56_02270 [APL02230.1]
  RG56_24450 [APL06232.1]
GT120
  RG56_20710 [APL05554.1]
GT121
  RG56_19430 [APL05340.1]
GT125
  RG56_10340 [APL03679.1]
GTnc
  RG56_10445 [APL03700.1]
PL9
  RG56_25345 [APL06393.1]
PL22
  RG56_25325 [APL06390.1]
CE4+GH153
  RG56_04960 (PgaB) [APL02700.1]
CE8
  RG56_02965 [APL02349.1]
CE9
  RG56_02465 (NagA) [APL02261.1]
  RG56_16900 [APL04866.1]
CE11
  RG56_24485 (LpxC) [APL06239.1]
CEnc
  RG56_23425 [APL06633.1]
CBM34+GH13
  RG56_09320 [APL03498.1]
  RG56_01195 [APL02026.1]
CBM48+GH13
  RG56_18340 [APL05132.1]
  RG56_18345 [APL05133.1]
CBM50
  RG56_09380 [APL03509.1]
  RG56_13585 [APL04275.1]
  RG56_14005 (NlpD) [APL04348.1]
  RG56_14720 [APL04478.1]
CBM69
  RG56_09350 [APL03503.1]